One subsystem of EMBL GEMs Stigmatella aurantiaca DW4 3 1, a genome-scale metabolic model of Stigmatella aurantiaca DW4 3 1: 4 reactions and 3 genes.
The model file names no subsystems; reactions are grouped by the subsystem or pathway that their identifiers have in BiGG, VMH, KEGG or MetaCyc, so a group may be only a fragment of its pathway.

reaction | equation | compartment | EC | gene rule | PMID
Xylanase (endo-acting) (extracellular) | H2O + Xylan (12 backbone units, 3 glcur side chain) → Xylan (4 backbone units, 1 glcur side chain) + Xylan (8 backbone units, 2 glcur side chain) | extracellular space | - | WP_002609382.1 | -
Xylanase (endo-acting) (extracellular) | H2O + Xylan (8 backbone units, 2 glcur side chain) → 2 Xylan (4 backbone units, 1 glcur side chain) | extracellular space | - | WP_002609382.1 | -
Exo-xylosidase | 2 H2O + Xylotriose ⇌ 3 D-Xylose | cytosol | - | WP_002616569.1 or WP_013376761.1 | -
Exo-xylosidase | H2O + Xylobiose ⇌ 2 D-Xylose | cytosol | - | WP_002616569.1 or WP_013376761.1 | -

Subsystem: Xylan Metabolism